# Biosynthesis of various plant secondary metabolites - Pseudogemmatithrix spongiicola
KEGG pathway pspc00999
Organism: Pseudogemmatithrix spongiicola (Prokaryotes > Bacteria > Gemmatimonadota > Pseudogemmatithrix)
Genes are placed on KEGG's reference pathway by orthology. The organism may not use every step.
Only part of this genome's gene assignments is listed here.
Class: Metabolism > Biosynthesis of other secondary metabolites

## Reactions
  L-Methionine => S-Adenosyl-L-methionine. Orthophosphate + Diphosphate + S-Adenosyl-L-methionine <=> ATP + L-Methionine + H2O (R00177, EC 2.5.1.6). Catalysed by S-adenosylmethionine synthetase: metK (Strain318_001329).
